A pathway in Bos taurus.

How the pathway is wired (the order is not curated; it follows the arrows of the diagram):
1. D-glucopyranose => D-glucopyranose 6-phosphate (catalysed by HK2)
2. D-glucopyranose 6-phosphate => UDP-α-D-glucose (catalysed by PGM1; dashed line)
3. D-glucopyranose 6-phosphate => α-D-glucose 6-phosphate (dashed line)
4. UDP-α-D-glucose <=> UDP-α-D-galactose (catalysed by GALE)
5. UDP-α-D-glucose => UDP-α-D-glucuronate (catalysed by UGDH)
6. UDP-α-D-glucuronate => UDP-α-D-xylose (catalysed by UXS1)
7. α-D-glucose 6-phosphate <=> β-D-fructofuranose 6-phosphate (catalysed by GPI)
8. β-D-fructofuranose 6-phosphate <=> D-glucosamine 6-phosphate (catalysed by GFPT1)
9. D-glucosamine 6-phosphate <=> D-galactosamine 6-phosphate
10. D-glucosamine 6-phosphate <=> α-D-glucosamine 1-phosphate
11. D-galactosamine 6-phosphate <=> α-D-galactosamine 1-phosphate
12. α-D-galactosamine 1-phosphate => N-acetyl-α-D-galactosamine 1-phosphate
13. N-acetyl-α-D-galactosamine 1-phosphate => UDP-N-acetyl-α-D-galactosamine
14. α-D-glucosamine 1-phosphate => N-acetyl-α-D-glucosamine 6-phosphate
15. N-acetyl-α-D-glucosamine 6-phosphate <=> N-acetyl-α-D-glucosamine 1-phosphate (catalysed by PGM3)
16. N-acetyl-α-D-glucosamine 1-phosphate => UDP-N-acetyl-α-D-glucosamine
17. UDP-N-acetyl-α-D-glucosamine => UDP-N-acetyl-α-D-galactosamine (catalysed by GALE)

Also drawn, without a connecting line: HK1; HK3; GCK

Members (11): UGDH, GALE, GPI, HK3, UXS1, GCK, HK2, PGM3, PGM1, HK1, GFPT1

Compounds: UDP-α-D-glucose, UDP-α-D-galactose, β-D-fructofuranose 6-phosphate, N-acetyl-α-D-galactosamine 1-phosphate, α-D-galactosamine 1-phosphate, D-galactosamine 6-phosphate, D-glucosamine 6-phosphate, UDP-N-acetyl-α-D-galactosamine, UDP-N-acetyl-α-D-glucosamine, N-acetyl-α-D-glucosamine 1-phosphate, N-acetyl-α-D-glucosamine 6-phosphate, α-D-glucosamine 1-phosphate, α-D-glucose 6-phosphate, D-glucopyranose 6-phosphate, D-glucopyranose, UDP-α-D-xylose, UDP-α-D-glucuronate

This is the pathway: UDP-derived sugars synthesis in fibroblasts
Organism: Bos taurus. WikiPathways WP5394.
This pathway was inferred from Homo sapiens pathway WP5394.gpml (WP5394_r134440) with a 100.0% conversion rate.
Classified as: nucleotide sugar metabolic pathway; classic metabolic pathway; fibroblast

One of the main roles of fibroblasts is the secretion of the extracellular matrix components such as glycosaminoglycans (GAGs). This pathway describes the synthesis of GAGs precursors - five UDP-derived sugars (UDP-α-D-galactose, UDP-α-D-glucuronate, UDP-α-D-xylose, UDP-N-acetyl-α-D-galactosamine, UDP-N-α-alpha-D-glucosamine). It takes place in the cytosol, where it starts with the conversion of D-glucopyranose to D-glucopyranose 6-phosphate, after which it can either proceed via a shorter or a longer path. The shorter leads to the synthesis of UDP-α-D-galactose, UDP-α-D-glucuronate and UDP-α-D-xylose, while the longer leads to the synthesis of UDP-N-acetyl-α-D-galactosamine and UDP-N-acetyl-α-D-glucosamine. Some of the enzymes are missing in the pathway and can be a subject for future research.
This pathway was created based on the pathway information from the MetaCyc database (see Bibliography).

References:
- Casale J et al. (2023) Biochemistry, Glycosaminoglycans https://www.ncbi.nlm.nih.gov/books/NBK544295/#:~:text=The%20process%20of%20GAG%20biosynthesis,and%20UDP%2DN%2Dacetylgalactosamine..
- Caspi R et al. (2020) The MetaCyc database of metabolic pathways and enzymes - a 2019 update. Nucleic Acids Res. PMID 31586394
- Caspi R (2018) Pathway: UDP-N-acetyl-D-galactosamine biosynthesis III https://metacyc.org/META/NEW-IMAGE?type=PATHWAY&object=PWY-8013.
- Tissier C (2005) Pathway: UDP-α-D-xylose biosynthesis https://metacyc.org/META/NEW-IMAGE?type=PATHWAY&object=PWY-4821&ENZORG=NIL.
- Caspi R et al. (2007) Pathway: UDP-N-acetyl-D-galactosamine biosynthesis II https://metacyc.org/META/NEW-IMAGE?type=PATHWAY&object=PWY-5514.
- Caspi R (2013) Pathway: UDP-α-D-glucuronate biosynthesis (from UDP-glucose) https://metacyc.org/META/NEW-IMAGE?type=PATHWAY&object=PWY-7346.
- Keseler I (2007) Pathway: UDP-N-acetyl-D-glucosamine biosynthesis I https://metacyc.org/META/NEW-IMAGE?type=PATHWAY&object=UDPNAGSYN-PWY.
- Huang YF et al. (2021) Novel Insight Into Glycosaminoglycan Biosynthesis Based on Gene Expression Profiles. Front Cell Dev Biol. PMID 34552927
- Caspi R (2013) Pathway: UDP-α-D-galactose biosynthesis https://metacyc.org/META/NEW-IMAGE?type=PATHWAY&object=PWY-7344&ENZORG=TAX-9606.
- Fulcher CA (2007) Pathway: UDP-N-acetyl-D-galactosamine biosynthesis I https://metacyc.org/META/NEW-IMAGE?type=PATHWAY&object=PWY-5512&ENZORG=TAX-9606.
- Fulcher CA et al. (2007) Pathway: UDP-N-acetyl-D-glucosamine biosynthesis II https://metacyc.org/META/NEW-IMAGE?type=PATHWAY&object=UDPNACETYLGALSYN-PWY.